# Sulfur metabolism - Staphylothermus hellenicus
KEGG pathway shc00920
Organism: Staphylothermus hellenicus (Prokaryotes > Archaea > Thermoproteota > Staphylothermus)
Derived from the reference map by orthology, which does not show that the pathway is active here.
Class: Metabolism > Energy metabolism

## Assimilatory sulfate reduction, sulfate => H2S (module M00176, partly present)
1. Sulfate <=> Adenylyl sulfate. ATP + Sulfate <=> Diphosphate + Adenylyl sulfate (R00529, EC 2.7.7.4). Catalysed by sulfate adenylyltransferase: Shell_0468.
2. Adenylyl sulfate => 3'-Phosphoadenylyl sulfate. ATP + Adenylyl sulfate <=> ADP + 3'-Phosphoadenylyl sulfate (R00509, EC 2.7.1.25). Catalysed by adenylylsulfate kinase: Shell_0466.
3. 3'-Phosphoadenylyl sulfate => Sulfite. Thioredoxin + 3'-Phosphoadenylyl sulfate <=> Thioredoxin disulfide + Sulfite + Adenosine 3',5'-bisphosphate (R02021, EC 1.8.4.8). Catalysed by phosphoadenosine phosphosulfate reductase: Shell_1454.
4. Sulfite <=> Hydrogen sulfide. Reaction R00858 or R00859. No gene is listed for this step.

## Further reactions
- O-Acetyl-L-serine + Hydrogen sulfide => L-Cysteine. O-Acetyl-L-serine + Hydrogen sulfide <=> L-Cysteine + Acetate (R00897, EC 2.5.1.47). Catalysed by cysteine synthase: Shell_0450.
